Nucleotides and nucleic acids in Amphibacillus jilinensis Y1
Subsystem of EMBL GEMs Amphibacillus jilinensis Y1, a genome-scale metabolic model of Amphibacillus jilinensis Y1. It holds 10 reactions and 8 genes.
The model file names no subsystems; reactions are grouped by the subsystem or pathway that their identifiers have in BiGG, VMH, KEGG or MetaCyc, so a group may be only a fragment of its pathway.

reaction | equation | compartment | EC | gene rule | PMID
3NUCLE1: 3  nucleotidase  3  AMP | H2O + 3'-AMP -> Adenosine + Phosphate | cytosol | 3.1.3.6 | WP_017470928.1 | -
ADADir: Deoxycytidine kinase | ATP + Deoxycytidine -> ADP + DCMP + H+ | cytosol | 2.7.1.145, 2.7.1.213, 2.7.1.74 | WP_017471621.1 | -
DINSK: Deoxyinosine kinase | ATP + Deoxyinosine -> ADP + DIMP | cytosol | - | WP_017471622.1 | -
NADK1: NAD kinase  GTP | GTP + NAD+ -> GDP + H+ + NADP+ | cytosol | 2.7.1.23 | WP_017470547.1 | -
NADK2: NAD kinase  dATP | DATP + NAD+ -> DADP + H+ + NADP+ | cytosol | 2.7.1.23 | WP_017470547.1 | -
NADK3: NAD kinase  dGTP | DGTP + NAD+ -> DGDP + H+ + NADP+ | cytosol | 2.7.1.23 | WP_017470547.1 | -
NADK4: NAD kinase  dCTP | DCTP + NAD+ -> DCDP + H+ + NADP+ | cytosol | 2.7.1.23 | WP_017470547.1 | -
NADK5: NAD kinase  dTTP | DTTP + NAD+ -> DTDP + H+ + NADP+ | cytosol | 2.7.1.23 | WP_017470547.1 | -
PRFGS_1: Phosphoribosylformylglycinamidine synthase | ATP + N2-Formyl-N1-(5-phospho-D-ribosyl)glycinamide + L-Glutamine + H2O -> ADP + 2-(Formamido)-N1-(5-phospho-D-ribosyl)acetamidine + L-Glutamate + 2 H+ + Phosphate | cytosol | 6.3.5.3 | WP_017472821.1 and WP_017472822.1 and WP_017472823.1 | -
PRAIS_1: Phosphoribosylaminoimidazole synthetase | ATP + 2-(Formamido)-N1-(5-phospho-D-ribosyl)acetamidine -> ADP + 5-amino-1-(5-phospho-D-ribosyl)imidazole + H+ + Phosphate | cytosol | 6.3.3.1 | WP_017472825.1 | -

Genes: WP_017470928.1, WP_017471621.1, WP_017471622.1, WP_017470547.1, WP_017472825.1, WP_017472821.1, WP_017472822.1, WP_017472823.1